MapMan bin: Protein modification > lipidation > Cys-linked prenylation > type-I protein prenyltransferase complex > subunit alpha
Species: Ostreococcus lucimarinus
Database: MapMan bin assignment (Mercator4 X4, Ensembl Plants 39)
Identifier: 18.7.2.1.1
Parent bin: Protein modification > lipidation > Cys-linked prenylation > type-I protein prenyltransferase complex

Genes assigned to this bin (1):
- OSTLU_26200 (predicted protein)
